131111.13 (emmamglass/PATHGENN): D-Glutamine and D-glutamate metabolism
Organism: Schaalia turicensis
3 reactions and 4 genes.
The model file names no subsystems; reactions are grouped by the subsystem or pathway that their identifiers have in BiGG, VMH, KEGG or MetaCyc, so a group may be only a fragment of its pathway.
The model names genes by KEGG entries, such as soo:FBF35_06535. These are probably homologs, not this organism's own genes.

1. UDP-N-acetylmuramate:L-alanine ligase (ADP-forming), EC 6.3.2.8
   L-Alanine + UDP-MurNAc + ATP → UDP-N-acetylmuramoyl-L-alanine + ADP + Phosphate + H+  (cytosol)
   Genes: soo:FBF35_06535 or ndk:I601_2734

2. UDP-N-acetylmuramoyl-L-alanine:D-glutamate ligase(ADP-forming), EC 6.3.2.9
   UDP-N-acetylmuramoyl-L-alanine + ATP + D-Glutamate → UDP-N-acetylmuramoyl-L-alanyl-D-glutamate + ADP + Phosphate + H+  (cytosol)
   Genes: soo:FBF35_06550

3. Glutamate Racemase, EC 5.1.1.3
   L-Glutamate ⇌ D-Glutamate  (cytosol)
   Genes: soo:FBF35_07090

Genes: soo:FBF35_06535, ndk:I601_2734, soo:FBF35_07090, soo:FBF35_06550